Propanoyl-CoA degradation in Nomascus leucogenys

Class: Metabolic intermediate metabolism. Proteins placed by automatic annotation (unreviewed entries).

Sub-pathway: succinyl-CoA from propanoyl-CoA
Step 1 of 3: propionyl-CoA carboxylase (EC 6.4.1.3). Genes: PCCA (G1R8H2)
  propanoyl-CoA + hydrogencarbonate + ATP = (S)-methylmalonyl-CoA + ADP + phosphate + H(+) [RHEA:23720]
  butanoyl-CoA + hydrogencarbonate + ATP = (2S)-ethylmalonyl-CoA + ADP + phosphate + H(+) [RHEA:59520]
